Protein biosynthesis > translation initiation > Pre-Initiation Complex (PIC) module > eIF3 mRNA-to-PIC binding complex > component eIF3e
Oryza sativa Japonica Group, MapMan bin assignment (MapMan store resource 541)

Identifier: 17.3.1.3.5
Parent bin: Protein biosynthesis > translation initiation > Pre-Initiation Complex (PIC) module > eIF3 mRNA-to-PIC binding complex

Genes assigned to this bin (3):
- LOC4342489 (eukaryotic translation initiation factor 3 subunit E)
- LOC4342741 (eukaryotic translation initiation factor 3 subunit E)
- LOC4343324 (eukaryotic translation initiation factor 3 subunit E)
